Organism: Blastopirellula marina DSM 3645. Proteins placed by automatic annotation (unreviewed entries).

Sub-pathway: L-serine from 3-phospho-D-glycerate
Step 1 of 3: phosphoglycerate dehydrogenase (EC 1.1.1.95); 2-oxoglutarate reductase (EC 1.1.1.399). Genes: DSM3645_20217 (A4A2Q4)
  (2R)-3-phosphoglycerate + NAD(+) = 3-phosphooxypyruvate + NADH + H(+) [RHEA:12641]
  (R)-2-hydroxyglutarate + NAD(+) = 2-oxoglutarate + NADH + H(+) [RHEA:49612]
Step 2 of 3: phosphoserine transaminase (EC 2.6.1.52). Genes: serC (DSM3645_20222, A4A2Q5)
  O-phospho-L-serine + 2-oxoglutarate = 3-phosphooxypyruvate + L-glutamate [RHEA:14329]
  4-(phosphooxy)-L-threonine + 2-oxoglutarate = (R)-3-hydroxy-2-oxo-4-phosphooxybutanoate + L-glutamate [RHEA:16573]

Pathway: L-serine biosynthesis (amino-acid biosynthesis) in Blastopirellula marina DSM 3645.
